Organism: Ostreococcus tauri. Proteins placed by automatic annotation (unreviewed entries).

Member: tRNA (guanine(46)-N(7))-methyltransferase (EC 2.1.1.33). Genes: OT_ostta05g00950 (A0A090M718)
  guanosine(46) in tRNA + S-adenosyl-L-methionine = N(7)-methylguanosine(46) in tRNA + S-adenosyl-L-homocysteine [RHEA:42708]

Pathway: N(7)-methylguanine-tRNA biosynthesis (trna modification) in Ostreococcus tauri.
